Pathway: Chloroalkane and chloroalkene degradation - Shewanella oneidensis
KEGG pathway son00625
Organism: Shewanella oneidensis (Prokaryotes > Bacteria > other Gammaproteobacteria > Shewanella)
Projected from a reference pathway through KEGG orthologs, so not all of it need apply to this organism.
Class: Metabolism > Xenobiotics biodegradation and metabolism

## Reactions
trans-3-Chloro-2-propene-1-ol => trans-3-Chloroallyl aldehyde. trans-3-Chloro-2-propene-1-ol + NAD+ <=> trans-3-Chloroallyl aldehyde + NADH + H+ (R05233, EC 1.1.1.1). Catalysed by S-(hydroxymethyl)glutathione dehydrogenase / alcohol dehydrogenase: frmA (SO_2054), frmA (SO_A0161); acetaldehyde dehydrogenase / alcohol dehydrogenase: adhE (SO_2136); alcohol dehydrogenase: adhB (SO_1490), adhB (SO_A0164).
cis-3-Chloro-2-propene-1-ol => cis-3-Chloroallyl aldehyde. cis-3-Chloro-2-propene-1-ol + NAD+ <=> cis-3-Chloroallyl aldehyde + NADH + H+ (R05234, EC 1.1.1.1). Catalysed by S-(hydroxymethyl)glutathione dehydrogenase / alcohol dehydrogenase: frmA; acetaldehyde dehydrogenase / alcohol dehydrogenase: adhE; alcohol dehydrogenase: adhB.
